Murein Biosynthesis in Novosphingobium capsulatum NBRC 12533
Subsystem of EMBL GEMs Novosphingobium capsulatum NBRC 12533, a genome-scale metabolic model of Novosphingobium capsulatum NBRC 12533. It holds 12 reactions and 7 genes.
The model file names no subsystems; reactions are grouped by the subsystem or pathway that their identifiers have in BiGG, VMH, KEGG or MetaCyc, so a group may be only a fragment of its pathway.

1. Murein D,D-carboxypeptidase (murein5p3p) (periplasm) (MDDCP5pp), EC 3.4.16.4
   H2O + Two linked disacharide pentapeptide and tripeptide murein units (uncrosslinked, middle of chain) => D-Alanine + Two linked disacharide tetrapeptide and tripeptide murein units (uncrosslinked, middle of chain)  (periplasm)
   Genes: WP_062784754.1 or WP_084391126.1

2. Murein L,D-carboxypeptidase (murein4p3p) (periplasm) (MLDCP2Bpp), EC 3.4.17.13
   H2O + Two linked disacharide tetrapeptide and tripeptide murein units (uncrosslinked, middle of chain) => D-Alanine + Two linked disacharide tripeptide murein units (uncrosslinked, middle of chain)  (periplasm)

3. Murein polymerizing transglycosylase (MPTG)
   2 Undecaprenyl-diphospho-N-acetylmuramoyl-(N-acetylglucosamine)-L-ala-D-glu-meso-2,6-diaminopimeloyl-D-ala-D-ala [cytosol] => 2 H+ [cytosol] + 2 Undecaprenyl diphosphate [cytosol] + Two linked disacharide pentapeptide murein units (uncrosslinked, middle of chain) [periplasm]
   Genes: WP_054132474.1 or WP_062786370.1 or WP_084390713.1 or WP_084391118.1

4. Murein crosslinking transpeptidase 1A:(A2pm->D-ala) (periplasm) (MCTP1App)
   Two linked disacharide pentapeptide murein units (uncrosslinked, middle of chain) => D-Alanine + Two disacharide linked murein units, pentapeptide crosslinked tetrapeptide (A2pm->D-ala) (middle of chain)  (periplasm)
   Genes: WP_062782239.1 or WP_062786370.1 or WP_084391118.1

5. Murein D,D-carboxypeptidase (murein5px4p) (periplasm) (MDDCP1pp), EC 3.4.16.4
   H2O + Two disacharide linked murein units, pentapeptide crosslinked tetrapeptide (A2pm->D-ala) (middle of chain) => D-Alanine + Two disacharide linked murein units, tetrapeptide corsslinked tetrapeptide (A2pm->D-ala) (middle of chain)  (periplasm)
   Genes: WP_062784754.1 or WP_084391126.1

6. Murein crosslinking transpeptidase 1B:(A2pm->A2pm) (periplasm) (MCTP1Bpp)
   Two linked disacharide pentapeptide murein units (uncrosslinked, middle of chain) => D-Alanyl-D-alanine + Two disacharide linked murein units, pentapeptide corsslinked tripeptide (A2pm->A2pm) (middle of chain)  (periplasm)
   Genes: WP_062782239.1 or WP_084391118.1

7. Murein D,D-carboxypeptidase (murein5p5p) (periplasm) (MDDCP3pp), EC 3.4.16.4
   H2O + Two linked disacharide pentapeptide murein units (uncrosslinked, middle of chain) => D-Alanine + Two linked disacharide pentapeptide and tetrapeptide murein units (uncrosslinked, middle of chain)  (periplasm)
   Genes: WP_062784754.1 or WP_084391126.1

8. Murein D,D-carboxypeptidase (murein5p4p) (periplasm) (MDDCP4pp), EC 3.4.16.4
   H2O + Two linked disacharide pentapeptide and tetrapeptide murein units (uncrosslinked, middle of chain) => D-Alanine + Two linked disacharide tetrapeptide murein units (uncrosslinked, middle of chain)  (periplasm)
   Genes: WP_062784754.1 or WP_084391126.1

9. Murein L,D-carboxypeptidase (murein4p4p) (periplasm) (MLDCP1Bpp), EC 3.4.17.13
   H2O + Two linked disacharide tetrapeptide murein units (uncrosslinked, middle of chain) => D-Alanine + Two linked disacharide tetrapeptide and tripeptide murein units (uncrosslinked, middle of chain)  (periplasm)

10. Murein polymerizing transglycosylase 2 (three linked units) (MPTG2)
   Undecaprenyl-diphospho-N-acetylmuramoyl-(N-acetylglucosamine)-L-ala-D-glu-meso-2,6-diaminopimeloyl-D-ala-D-ala [cytosol] + Two linked disacharide pentapeptide murein units (uncrosslinked, middle of chain) [periplasm] => H+ [cytosol] + Undecaprenyl diphosphate [cytosol] + Three linked disacharide pentapeptide murein units (uncrosslinked, middle of chain) [periplasm]
   Genes: WP_084391118.1

11. Murein crosslinking transpeptidase 1A:(A2pm->D-ala) (periplasm) (MCTP2App)
   Three linked disacharide pentapeptide murein units (uncrosslinked, middle of chain) => 2 D-Alanine + Three disacharide linked murein units (pentapeptide crosslinked tetrapeptide (A2pm->D-ala) tetrapeptide corsslinked tetrapeptide (A2pm->D-ala)) (middle of chain)  (periplasm)
   Genes: WP_062782239.1 or WP_062786370.1 or WP_084391118.1

12. Murein D,D-carboxypeptidase (murein5px4px4p) (periplasm) (MDDCP2pp), EC 3.4.16.4
   H2O + Three disacharide linked murein units (pentapeptide crosslinked tetrapeptide (A2pm->D-ala) tetrapeptide corsslinked tetrapeptide (A2pm->D-ala)) (middle of chain) => D-Alanine + Three disacharide linked murein units (tetrapeptide crosslinked tetrapeptide (A2pm->D-ala) & tetrapeptide corsslinked tetrapeptide (A2pm->D-ala)) (middle of chain)  (periplasm)
   Genes: WP_062784754.1 or WP_084391126.1

Genes: WP_062782239.1, WP_062786370.1, WP_084391118.1, WP_062784754.1, WP_084391126.1, WP_054132474.1, WP_084390713.1